A KEGG organism pathway
Organism: Streptomyces leeuwenhoekii (Prokaryotes > Bacteria > Actinomycetota > Streptomyces)
The steps and any description are KEGG's general ones. This genome's genes are matched to them by orthology.

## Reactions
2,3-Dihydroxybenzoate => Enterochelin. 6 ATP + 3 2,3-Dihydroxybenzoate + 3 L-Serine <=> Enterochelin + 6 AMP + 6 Diphosphate (R07644, EC 6.3.2.14). Catalysed by 2,3-dihydroxybenzoate---[aryl-carrier protein] ligase: sle_05720, sle_35590.

This pathway is Biosynthesis of siderophore group nonribosomal peptides - Streptomyces leeuwenhoekii.
KEGG pathway sle01053
Class: Metabolism > Metabolism of terpenoids and polyketides
